One subsystem of EMBL GEMs Deinococcus peraridilitoris DSM 19664, a genome-scale metabolic model of Deinococcus peraridilitoris DSM 19664: 13 reactions and 14 genes.
The model file names no subsystems; reactions are grouped by the subsystem or pathway that their identifiers have in BiGG, VMH, KEGG or MetaCyc, so a group may be only a fragment of its pathway.

reaction | equation | compartment | EC | gene rule | PMID
1-(5-phosphoribosyl)-5-[(5-phosphoribosylamino)methylideneamino)imidazole-4-carboxamide isomerase | 1-(5-Phosphoribosyl)-5-[(5-phosphoribosylamino)methylideneamino]imidazole-4-carboxamide ⇌ 5-[(5-phospho-1-deoxyribulos-1-ylamino)methylideneamino]-1-(5-phosphoribosyl)imidazole-4-carboxamide | cytosol | 5.3.1.16 | WP_015236779.1 | -
Imidazole-glycerol-3-phosphate synthase | L-Glutamine + 5-[(5-phospho-1-deoxyribulos-1-ylamino)methylideneamino]-1-(5-phosphoribosyl)imidazole-4-carboxamide → 5-Amino-1-(5-Phospho-D-ribosyl)imidazole-4-carboxamide + D-erythro-1-(Imidazol-4-yl)glycerol 3-phosphate + L-Glutamate + H+ | cytosol | 4.1.3.- | WP_015237224.1 or WP_041230933.1 or (WP_015237224.1 and WP_041230933.1) | -
Imidazoleglycerol-phosphate dehydratase | D-erythro-1-(Imidazol-4-yl)glycerol 3-phosphate → H2O + 3-(Imidazol-4-yl)-2-oxopropyl phosphate | cytosol | 4.2.1.19 | WP_041231690.1 | -
Histidinol-phosphate transaminase | L-Glutamate + 3-(Imidazol-4-yl)-2-oxopropyl phosphate → 2-Oxoglutarate + L-Histidinol phosphate | cytosol | 2.6.1.9 | WP_015234756.1 | -
Histidinol-phosphatase | H2O + L-Histidinol phosphate → L-Histidinol + Phosphate | cytosol | 3.1.3.15 | WP_015236032.1 or WP_015236612.1 or WP_041231690.1 | -
Histidinol dehydrogenase | H2O + L-Histidinol + 2 Nicotinamide adenine dinucleotide → 3 H+ + L-Histidine + 2 Nicotinamide adenine dinucleotide - reduced | cytosol | 1.1.1.23 | WP_041231020.1 | -
Histidase r | L-Histidine → Ammonium + Urocanate | cytosol | 4.3.1.3 | WP_015237336.1 | -
Urocanase | H2O + Urocanate → 4-Imidazolone-5-propanoate | cytosol | 4.2.1.49 | WP_015237339.1 | -
Imidazolonepropionase | H2O + 4-Imidazolone-5-propanoate → H+ + N-Formimidoyl-L-glutamate | cytosol | 3.5.2.7 | WP_015237337.1 | -
Formimidoylglutamase | H+ + H2O + N-Formimidoyl-L-glutamate → L-Glutamate + Formamide | cytosol | 3.5.3.8 | - | -
Phosphoribosylpyrophosphate synthetase | ATP + Alpha-D-Ribose 5-phosphate ⇌ AMP + H+ + 5-Phospho-alpha-D-ribose 1-diphosphate | cytosol | 2.7.6.1 | WP_052326747.1 | -
ATP phosphoribosyltransferase | ATP + 5-Phospho-alpha-D-ribose 1-diphosphate → Diphosphate + 1-(5-Phosphoribosyl)-ATP | cytosol | 2.4.2.17 | WP_015234337.1 | -
Phosphoribosyl-ATP pyrophosphatase | H2O + 1-(5-Phosphoribosyl)-ATP → H+ + Diphosphate + 1-(5-Phosphoribosyl)-AMP | cytosol | 3.6.1.31 | WP_015236850.1 | -

Genes: WP_015234337.1, WP_015237336.1, WP_041231020.1, WP_015236032.1, WP_015236612.1, WP_041231690.1, WP_015234756.1, WP_015237224.1, WP_041230933.1, WP_015237337.1, WP_015236850.1, WP_015236779.1, WP_052326747.1, WP_015237339.1

Subsystem: Histidine metabolism